# Co-factor and vitamine metabolism > biotin

Organism: Eucalyptus grandis
Source: MapMan bin assignment (MapMan 3, Phytozome 201)

Genes assigned to this bin (3):
- EUGRSUZ_A00275
- LOC104433357 (GTP 3',8-cyclase, mitochondrial)
- LOC104450732 (putative methyltransferase At1g22800, mitochondrial)

Further genes annotated to more specific terms (3):
EUGRSUZ_A00256, EUGRSUZ_A00259, LOC104425844

Identifier: 18.6
Parent bin: Co-factor and vitamine metabolism
Child terms with annotated genes: Co-factor and vitamine metabolism > biotin > biotin synthase (3)
